Isopentenyl diphosphate biosynthesis via DXP pathway in Photorhabdus cinerea

Class: Isoprenoid biosynthesis. Proteins placed by automatic annotation (unreviewed entries).

Sub-pathway: isopentenyl diphosphate from 1-deoxy-D-xylulose 5-phosphate
Step 1 of 6: 1-deoxy-D-xylulose-5-phosphate reductoisomerase (EC 1.1.1.267). Genes: dxr (C5469_09975, A0A7X5QDX2)
  2-C-methyl-D-erythritol 4-phosphate + NADP(+) = 1-deoxy-D-xylulose 5-phosphate + NADPH + H(+) [RHEA:13717]
Step 2 of 6: 2-C-methyl-D-erythritol 4-phosphate cytidylyltransferase (EC 2.7.7.60). Genes: ispD (C5469_13400, A0A7X5QER3)
  2-C-methyl-D-erythritol 4-phosphate + CTP + H(+) = 4-CDP-2-C-methyl-D-erythritol + diphosphate [RHEA:13429]
Step 3 of 6: 4-(cytidine 5'-diphospho)-2-C-methyl-D-erythritol kinase (EC 2.7.1.148). Genes: ispE (C5469_02145, A0A7X5QAW8)
  4-CDP-2-C-methyl-D-erythritol + ATP = 4-CDP-2-C-methyl-D-erythritol 2-phosphate + ADP + H(+) [RHEA:18437]
Step 4 of 6: 2-C-methyl-D-erythritol 2,4-cyclodiphosphate synthase (EC 4.6.1.12). Genes: ispF (C5469_13395, A0A7X5QF53)
  4-CDP-2-C-methyl-D-erythritol 2-phosphate = 2-C-methyl-D-erythritol 2,4-cyclic diphosphate + CMP [RHEA:23864]
Step 5 of 6: (E)-4-hydroxy-3-methylbut-2-enyl-diphosphate synthase (flavodoxin) (EC 1.17.7.3). Genes: ispG (C5469_14690, A0A7X5QFR4)
  (2E)-4-hydroxy-3-methylbut-2-enyl diphosphate + oxidized [flavodoxin] + H2O + 2 H(+) = 2-C-methyl-D-erythritol 2,4-cyclic diphosphate + reduced [flavodoxin] [RHEA:43604]
Step 6 of 6: 4-hydroxy-3-methylbut-2-enyl diphosphate reductase (EC 1.17.7.4). Genes: ispH (C5469_09580, A0A7X5QDX9)
  isopentenyl diphosphate + 2 oxidized [2Fe-2S]-[ferredoxin] + H2O = (2E)-4-hydroxy-3-methylbut-2-enyl diphosphate + 2 reduced [2Fe-2S]-[ferredoxin] + 2 H(+) [RHEA:24488]
  dimethylallyl diphosphate + 2 oxidized [2Fe-2S]-[ferredoxin] + H2O = (2E)-4-hydroxy-3-methylbut-2-enyl diphosphate + 2 reduced [2Fe-2S]-[ferredoxin] + 2 H(+) [RHEA:24825]
